# ABC transporters - Agrilutibacter terrestris
KEGG pathway lsx02010
Organism: Agrilutibacter terrestris (Prokaryotes > Bacteria > other Gammaproteobacteria > Agrilutibacter)
Derived from the reference map by orthology, which does not show that the pathway is active here.
Class: Environmental Information Processing > Membrane transport

Interactions and regulation (reference wiring, genes placed by orthology)
* Key: -> activation, -| inhibition, => induced expression, =| repressed expression, --- binding, -+- dissociation, ..> indirect effect, -/- lost interaction, ... state change.
* Sulfate/Thiosulfate is linked to the complex of H8B22_08310 [cysA] + cysW + cysT (relation type not given)
* Orthophosphate is linked to the complex of pstB + pstA + pstC + pstS (relation type not given)
* Lipopolysaccharide is linked to the complex of H8B22_04210 [wzt] + H8B22_04215 [wzm] (relation type not given)
* Sodium cation is linked to the complex of H8B22_07205 [natA] + H8B22_07210 [natB] (relation type not given)
* Molybdate is linked to the complex of modC + modB + modA (relation type not given)
* Lipoprotein is linked to the complex of lolD + H8B22_01395 [lolC_E_F] (relation type not given)
* Lipopolysaccharide is linked to the complex of lptB + lptG + lptF (relation type not given)
* Heme is linked to the complex of ccmA + ccmB + H8B22_01075 [ccmC] (relation type not given)
* Oligopeptide is linked to the complex of H8B22_08340 [oppF] + H8B22_08335 [oppC] + H8B22_06135 [oppB] + H8B22_06125 [oppA] (relation type not given)
* Phospholipid is linked to the complex of H8B22_07535 [mlaF]/H8B22_04085 [mlaF] + H8B22_07530 [mlaE]/H8B22_04080 [mlaE] + H8B22_07520 [mlaC] + mlaD/H8B22_04090 [mlaD] + H8B22_07515 [mlaB] (relation type not given)

Genes
* H8B22_08325: sulfate ABC transporter substrate-binding protein [K23163]
* cysT (H8B22_08320): sulfate ABC transporter permease subunit CysT [K02046]
* cysW (H8B22_08315): sulfate ABC transporter permease subunit CysW [K02047]
* H8B22_08310: sulfate/molybdate ABC transporter ATP-binding protein [K02045; EC 7.3.2.3]
* modA (H8B22_08955): molybdate ABC transporter substrate-binding protein [K02020]
* modB (H8B22_08950): molybdate ABC transporter permease subunit [K02018]
* modC (H8B22_08945): molybdenum ABC transporter ATP-binding protein [K02017; EC 7.3.2.5]
* H8B22_07520: ABC transporter substrate-binding protein [K07323]
* mlaD (H8B22_07525): outer membrane lipid asymmetry maintenance protein MlaD [K02067]
* H8B22_04090: MCE family protein [K02067]
* H8B22_07530: ABC transporter permease [K02066]
* H8B22_04080: ABC transporter permease [K02066]
* H8B22_07515: STAS domain-containing protein [K07122]
* H8B22_07535: ATP-binding cassette domain-containing protein [K02065]
* H8B22_04085: ABC transporter ATP-binding protein [K02065]
* pstS (H8B22_12440): phosphate ABC transporter substrate-binding protein PstS [K02040]
* pstS (H8B22_12445): phosphate ABC transporter substrate-binding protein PstS [K02040]
* pstC (H8B22_12435): phosphate ABC transporter permease subunit PstC [K02037]
* pstA (H8B22_12430): phosphate ABC transporter permease PstA [K02038]
* pstB (H8B22_12425): phosphate ABC transporter ATP-binding protein PstB [K02036; EC 7.3.2.1]
* H8B22_06125: peptide ABC transporter substrate-binding protein [K15580]
* H8B22_06135: ABC transporter permease subunit [K15581]
* H8B22_08335: ABC transporter permease [K15582]
* H8B22_08340: ABC transporter ATP-binding protein [K10823]
* H8B22_04215: ABC transporter permease [K09690]
* H8B22_04210: ABC transporter ATP-binding protein [K09691; EC 7.5.2.14]
* H8B22_07210: ABC transporter permease [K09696]
* H8B22_07205: ATP-binding cassette domain-containing protein [K09697; EC 7.2.2.4]
* H8B22_01395: lipoprotein-releasing ABC transporter permease subunit [K09808]
* lolD (H8B22_01390): lipoprotein-releasing ABC transporter ATP-binding protein LolD [K09810; EC 7.6.2.-]
* ccmD (H8B22_01080): heme exporter protein CcmD [K02196]
* H8B22_01075: heme ABC transporter permease [K02195]
* ccmB (H8B22_01070): heme exporter protein CcmB [K02194]
* ccmA (H8B22_01065): heme ABC exporter ATP-binding protein CcmA [K02193; EC 7.6.2.5]
* lptF (H8B22_04015): LPS export ABC transporter permease LptF [K07091]
* lptG (H8B22_04010): LPS export ABC transporter permease LptG [K11720]
* lptB (H8B22_02830): LPS export ABC transporter ATP-binding protein [K06861; EC 7.5.2.5]
* H8B22_08680: ABC transporter permease [K09811]
* ftsE (H8B22_08675): cell division ATP-binding protein FtsE [K09812]
* msbA (H8B22_01370): lipid A export permease/ATP-binding protein MsbA [K11085; EC 7.5.2.6]
